Glycerophospholipid metabolism in Lelliottia amnigena
Subsystem of Lelliottia_amnigena_S30_bc30__testmultiplegenomes_RAST_fbamodel_SEED_model (TheMEMOLab/SalmonMicrobialGenomeAtlas_SMGA), a genome-scale metabolic model of Lelliottia amnigena. It holds 5 reactions and 5 genes.
The model file names no subsystems; reactions are grouped by the subsystem or pathway that their identifiers have in BiGG, VMH, KEGG or MetaCyc, so a group may be only a fragment of its pathway.

1. sn-Glycero-3-phosphocholine glycerophosphohydrolase, EC 3.1.4.2, 3.1.4.46
   H2O + Glycerophosphocholine → H+ + Glycerol-3-phosphate + Choline  (cytosol_0)
   Genes: Lelliottia_amnigena_S30_bc30__testmultiplegenomes.RAST.CDS.2475

2. sn-Glycerol-3-phosphate:NADP+ 2-oxidoreductase, EC 1.1.1.94
   NADP + Glycerol-3-phosphate ⇌ NADPH + H+ + Glycerone-phosphate  (cytosol_0)
   Genes: Lelliottia_amnigena_S30_bc30__testmultiplegenomes.RAST.CDS.1983

3. sn-Glycerol-3-phosphate:NAD+ 2-oxidoreductase, EC 1.1.1.8, 1.1.1.94
   NAD + Glycerol-3-phosphate ⇌ NADH + H+ + Glycerone-phosphate  (cytosol_0)
   Genes: Lelliottia_amnigena_S30_bc30__testmultiplegenomes.RAST.CDS.1983

4. sn-Glycerol-3-phosphate:(acceptor) 2-oxidoreductase, EC 1.1.5.3, 1.1.99.5
   FAD + H+ + Glycerol-3-phosphate ⇌ Glycerone-phosphate + FADH2  (cytosol_0)
   Genes: Lelliottia_amnigena_S30_bc30__testmultiplegenomes.RAST.CDS.3642 or Lelliottia_amnigena_S30_bc30__testmultiplegenomes.RAST.CDS.3641 or Lelliottia_amnigena_S30_bc30__testmultiplegenomes.RAST.CDS.2496

5. sn-Glycero-3-phosphoethanolamine glycerophosphohydrolase, EC 3.1.4.2, 3.1.4.46
   H2O + Glycerophosphoethanolamine → H+ + Glycerol-3-phosphate + Aminoethanol  (cytosol_0)
   Genes: Lelliottia_amnigena_S30_bc30__testmultiplegenomes.RAST.CDS.2475